# Protein biosynthesis > ribosome biogenesis > large ribosomal subunit (LSU) > LSU processome

Organism: Allium sativum
Source: MapMan bin assignment (PLAZA 5.0)

Protein biosynthesis > ribosome biogenesis > large ribosomal subunit (LSU) > LSU processome > pre-60S ribosomal subunit nuclear assembly (40):
- Asa1G04875
- Asa7G06214
- Asa1G04553
- Asa3G00482
- Asa1G04750
- Asa4G02611
- Asa2G02028
- Asa4G03482
- Asa2G05081
- Asa5G03917
- Asa3G02005
- Asa5G03915
- Asa6G05997
- Asa2G03127
- Asa1G03027
- Asa3G02284
- Asa1G04876
- Asa7G06009
- Asa4G03254
- Asa4G00828
- Asa1G03049
- Asa4G01439
- Asa5G00222
- Asa2G05345
- Asa6G00212
- Asa2G06237
- Asa2G02787
- Asa7G02905
- Asa5G00685
- Asa3G04940
- Asa5G03572
- Asa4G02617
- Asa2G02913
- Asa6G01187
- Asa1G03050
- Asa3G02529
- Asa4G01437
- Asa2G03046
- Asa8G05582
- Asa8G03278

Protein biosynthesis > ribosome biogenesis > large ribosomal subunit (LSU) > LSU processome > pre-60S ribosomal subunit nuclear export (23):
Asa7G04068, Asa7G05555, Asa7G05556, Asa3G04713, Asa8G04009, Asa2G05152, Asa0G03425, Asa7G07275, Asa3G04801, Asa5G04396, Asa2G03460, Asa7G07280, Asa4G03156, Asa8G03530, Asa0G01965, Asa4G05421, Asa3G02410, Asa2G00259, Asa5G04382, Asa2G02860, Asa0G02090, Asa2G02845, Asa3G00762

Protein biosynthesis > ribosome biogenesis > large ribosomal subunit (LSU) > LSU processome > 60S ribosomal subunit cytoplasmic maturation (21):
Asa0G01483, Asa0G01484, Asa0G03170, Asa0G05696, Asa1G00286, Asa1G00632, Asa1G00821, Asa1G01360, Asa1G01361, Asa1G03928, Asa3G03400, Asa4G01884, Asa4G04652, Asa5G02474, Asa5G02526, Asa5G04248, Asa6G01172, Asa6G03101, Asa6G03104, Asa7G00748, Asa8G04801

Identifier: 17.1.2.2
Parent bin: Protein biosynthesis > ribosome biogenesis > large ribosomal subunit (LSU)
Child terms with annotated genes: Protein biosynthesis > ribosome biogenesis > large ribosomal subunit (LSU) > LSU processome > pre-60S ribosomal subunit nuclear assembly (40); Protein biosynthesis > ribosome biogenesis > large ribosomal subunit (LSU) > LSU processome > pre-60S ribosomal subunit nuclear export (23); Protein biosynthesis > ribosome biogenesis > large ribosomal subunit (LSU) > LSU processome > 60S ribosomal subunit cytoplasmic maturation (21)
